# Lysine degradation - Sphingomonas degradans CJ20
KEGG pathway sder00310
Organism: Sphingomonas degradans CJ20
The steps and any description are KEGG's general ones. This genome's genes are matched to them by orthology.
Only part of this genome's gene assignments is listed here.
Class: Metabolism > Amino acid metabolism

Reactions:
* Enzyme N6-(dihydrolipoyl)lysine => Enzyme N6-(lipoyl)lysine. Enzyme N6-(dihydrolipoyl)lysine + NAD+ <=> Enzyme N6-(lipoyl)lysine + NADH + H+ (R07618, EC 1.8.1.4). Catalysed by dihydrolipoyl dehydrogenase: lpdA (ACG3SL_00635), lpdA (ACG3SL_14340).
